Inorganic Ion Transport and Metabolism in Geoalkalibacter subterraneus Red1
Subsystem of EMBL GEMs Geoalkalibacter subterraneus Red1, a genome-scale metabolic model of Geoalkalibacter subterraneus Red1. It holds 32 reactions and 13 genes.
The model file names no subsystems; reactions are grouped by the subsystem or pathway that their identifiers have in BiGG, VMH, KEGG or MetaCyc, so a group may be only a fragment of its pathway.

reaction | equation | compartment | EC | gene rule | PMID
Calcium / sodium antiporter (1:1) | Calcium [cytosol] + Sodium [periplasm] <=> Sodium [cytosol] + Calcium [periplasm] | several | - | WP_040200106.1 | -
Chloride transport out via proton antiport (2:1) (periplasm) | H+ [cytosol] + 2 Chloride [periplasm] => 2 Chloride [cytosol] + H+ [periplasm] | several | - | WP_040202573.1 | -
Cuprous Oxidase (Cu+1) | 4 Cu+ + 4 H+ + O2 => 4 Cu2+ + 2 H2O | periplasm | 1.16.3 | - | -
Copper transport in via permease (no H+) | Cu2+ [periplasm] => Cu2+ [cytosol] | several | - | WP_040198821.1 | -
FMNH2-dependent monooxygenase (methanesulfonate) | Reduced FMN + Methanesulfonate + O2 => Formaldehyde + FMN + H+ + H2O + Sulfite | cytosol | 1.14.14.5 | - | -
Fe-enterobactin transport via ABC system (periplasm) | ATP [cytosol] + H2O [cytosol] + Fe-enterobactin [periplasm] => ADP [cytosol] + Fe-enterobactin [cytosol] + H+ [cytosol] + Phosphate [cytosol] | several | 3.6.3.34 | - | -
Fe-enterobactin reduction (Fe(III)-unloading) | 2 Fe-enterobactin + Reduced FMN => 2 Enterochelin + 2 Fe2+ + FMN + 2 H+ | cytosol | - | - | -
Iron (Fe+2) transport out via proton antiport (periplasm) | Fe2+ [cytosol] + H+ [periplasm] => H+ [cytosol] + Fe2+ [periplasm] | several | - | WP_084211821.1 | -
Iron (II) transport via ABC system (periplasm) | ATP [cytosol] + H2O [cytosol] + Fe2+ [periplasm] => ADP [cytosol] + Fe2+ [cytosol] + H+ [cytosol] + Phosphate [cytosol] | several | - | WP_040198971.1 or WP_040199250.1 | -
Iron (+2) transport in via permease (no H+) | Fe2+ [periplasm] => Fe2+ [cytosol] | several | - | WP_040198821.1 | -
Enterochelin transport (secretion periplasm) | Enterochelin [periplasm] + H+ [periplasm] => H+ [cytosol] + Enterochelin [extracellular space] | several | - | - | -
Magnesium (Mg+2) ABC transporter (ubtake, periplasm) | ATP [cytosol] + H2O [cytosol] + Magnesium [periplasm] => ADP [cytosol] + H+ [cytosol] + Magnesium [cytosol] + Phosphate [cytosol] | several | 3.6.3.2 | WP_040200203.1 | -
Molybdate transport via ABC system (periplasm) | ATP [cytosol] + H2O [cytosol] + Molybdate [periplasm] => ADP [cytosol] + H+ [cytosol] + Molybdate [cytosol] + Phosphate [cytosol] | several | 3.6.3.29 | - | -
Nitrious oxide transport (diffusion) | Nitrous oxide [periplasm] <=> Nitrous oxide [cytosol] | several | - | none (spontaneous) | -
Ammonia reversible transport (periplasm) | Ammonium [periplasm] <=> Ammonium [cytosol] | several | - | none (spontaneous) | -
Nickle (Ni+2) transport out via proton antiport (periplasm) | Nickel [cytosol] + H+ [periplasm] => H+ [cytosol] + Nickel [periplasm] | several | - | WP_084211821.1 | -
O2 transport via diffusion (periplasm) | O2 [periplasm] <=> O2 [cytosol] | several | - | none (spontaneous) | -
Phosphate transport via ABC system (uptake, periplasm) | ATP [cytosol] + H2O [cytosol] + Phosphate [periplasm] => ADP [cytosol] + H+ [cytosol] + 2 Phosphate [cytosol] | several | 3.6.3.27 | WP_040201365.1 and WP_040202609.1 and WP_052464954.1 and WP_084212082.1 | -
Salmochelin S4 Fe III transport via ABC system periplasm | ATP [cytosol] + H2O [cytosol] + Salmochelin-S4-Fe-III [periplasm] => ADP [cytosol] + H+ [cytosol] + Phosphate [cytosol] + Salmochelin-S4-Fe-III [cytosol] | several | - | - | -
Salmochelin S4 Fe III reduction Fe III unloading | Reduced FMN + 2 Salmochelin-S4-Fe-III => 2 Fe2+ + FMN + 2 H+ + 2 Salmochelin-S4 | cytosol | - | - | -
Salmochelin S4 transport secretion periplasm | H+ [periplasm] + Salmochelin-S4 [periplasm] => H+ [cytosol] + Salmochelin-S4 [extracellular space] | several | - | - | -
Sulfate transport in via proton symport (periplasm to cytoplasm) | H+ [periplasm] + Sulfate [periplasm] => H+ [cytosol] + Sulfate [cytosol] | several | - | - | -
Cadmium (Cd+2) transport out via proton antiport (periplasm) | Cadmium [cytosol] + H+ [periplasm] => H+ [cytosol] + Cadmium [periplasm] | several | - | WP_084211821.1 | -
Cadmium (+2) transport in via permease (no H+) | Cadmium [periplasm] => Cadmium [cytosol] | several | - | WP_040198821.1 | -
Cobalt (Co+2) transport out via proton antiport (periplasm) | Co2+ [cytosol] + H+ [periplasm] => H+ [cytosol] + Co2+ [periplasm] | several | - | WP_084211821.1 | -
Cobalt transport in via permease (no H+) | Co2+ [periplasm] => Co2+ [cytosol] | several | - | WP_040198821.1 | -
Potassium transport in via proton symport (periplasm) | H+ [periplasm] + Potassium [periplasm] => H+ [cytosol] + Potassium [cytosol] | several | - | WP_040201301.1 | -
Potassium transport out via proton antiport (periplasm) | Potassium [cytosol] + H+ [periplasm] => H+ [cytosol] + Potassium [periplasm] | several | - | WP_040199433.1 | -
Manganese (Mn+2) transport out via proton antiport (periplasm) | Mn2+ [cytosol] + H+ [periplasm] => H+ [cytosol] + Mn2+ [periplasm] | several | - | WP_084211821.1 | -
Manganese transport in via permease (no H+) | Mn2+ [periplasm] => Mn2+ [cytosol] | several | - | WP_040198821.1 | -
Zinc (Zn+2) transport out via proton antiport (periplasm) | Zinc [cytosol] + H+ [periplasm] => H+ [cytosol] + Zinc [periplasm] | several | - | WP_084211821.1 | -
Zinc transport in via permease (no H+) | Zinc [periplasm] => Zinc [cytosol] | several | - | WP_040198821.1 | -

Genes: WP_040200106.1, WP_084211821.1, WP_040198821.1, WP_040202573.1, WP_040198971.1, WP_040199250.1, WP_040201301.1, WP_040199433.1, WP_040200203.1, WP_040201365.1, WP_040202609.1, WP_052464954.1, WP_084212082.1